Reactions with no subsystem in Pyrobaculum calidifontis (strain JCM 11548 / VA1) (part 3 of 3)
Subsystem of Path2Models BMID000000140479, a genome-scale metabolic model of Pyrobaculum calidifontis (strain JCM 11548 / VA1). It holds 387 reactions and 276 genes.

reaction | equation | compartment | EC | gene rule | PMID
MNXR62742_i | H(+) + NADPH + a 3-oxo-docosapentaenoyl [acp] ⇌ NADP(+) + 3R-hydroxy-docosapentaenoyl [acp] | intracellular | 1.1.1.100 | MetaCyc_GIX2_1295_MONOMER or MetaCyc_GIX2_1342_MONOMER | -
MNXR64056_i | H(+) + a cis,cis-delta7,25-3-oxo-C44:2-[acp] + NADPH ⇌ a cis,cis-delta7,25-3-hydroxyC44:2-[acp] + NADP(+) | intracellular | 1.1.1.100 | MetaCyc_GIX2_1295_MONOMER or MetaCyc_GIX2_1342_MONOMER | -
MNXR64080_i | H(+) + a cis-delta5-3-oxo-C24:1-[acp] + NADPH ⇌ a cis-delta5-3-hydroxyC24:1-[acp] + NADP(+) | intracellular | 1.1.1.100 | MetaCyc_GIX2_1295_MONOMER or MetaCyc_GIX2_1342_MONOMER | -
MNXR23932_i | H(+) + a 3-oxo-stearoyl-[acp] + NADPH ⇌ a (R)-3-hydroxystearoyl-[acp] + NADP(+) | intracellular | 1.1.1.100 | MetaCyc_GIX2_1295_MONOMER or MetaCyc_GIX2_1342_MONOMER | -
MNXR64017_i | H(+) + a cis,cis-delta15,33-3-oxo-C52:2-[acp] + NADPH ⇌ a cis,cis-delta15,33-3-hydroxy C52:2-[acp] + NADP(+) | intracellular | 1.1.1.100 | MetaCyc_GIX2_1295_MONOMER or MetaCyc_GIX2_1342_MONOMER | -
MNXR64024_i | H(+) + a cis,cis-delta5,23-3-oxo-C42:2-[acp] + NADPH ⇌ a cis,cis-delta5,23-3-hydroxyC42:2-[acp] + NADP(+) | intracellular | 1.1.1.100 | MetaCyc_GIX2_1295_MONOMER or MetaCyc_GIX2_1342_MONOMER | -
MNXR24442_i | NADPH + a 3-oxo-behenoyl-[acp] ⇌ NADP(+) + a (R)-3-hydroxybehenoyl-[acp] | intracellular | 1.1.1.100 | MetaCyc_GIX2_1295_MONOMER or MetaCyc_GIX2_1342_MONOMER | -
MNXR19616_i | H(+) + NADPH + a 3-oxoacyl-[acp] ⇌ NADP(+) + a (3R)-3-hydroxyacyl-[acyl-carrier protein] | intracellular | 1.1.1.100 | MetaCyc_GIX2_1295_MONOMER or MetaCyc_GIX2_1342_MONOMER | -
MNXR21510_i | H(+) + a 3-oxo-pimelyl-[acp] methyl ester + NADPH ⇌ a 3R-hydroxypimelyl-[acp] methyl ester + NADP(+) | intracellular | 1.1.1.100 | - | -
MNXR64040_i | H(+) + a cis,cis-delta7,19-3-oxo-C38:2-[acp] + NADPH ⇌ a cis,cis-delta7,19-3-hydroxyC38:2-[acp] + NADP(+) | intracellular | 1.1.1.100 | MetaCyc_GIX2_1295_MONOMER or MetaCyc_GIX2_1342_MONOMER | -
MNXR64074_i | H(+) + a cis,cis-delta21,39-3-oxo-C58:2-[acp] + NADPH ⇌ a cis,cis-delta21,39-3-hydroxyC58:2-[acp] + NADP(+) | intracellular | 1.1.1.100 | MetaCyc_GIX2_1295_MONOMER or MetaCyc_GIX2_1342_MONOMER | -
MNXR64085_i | H(+) + a cis,cis-delta11,29-3-oxo-C48:2-[acp] + NADPH ⇌ a cis,cis-delta11,29-3-hydroxy C48:2-[acp] + NADP(+) | intracellular | 1.1.1.100 | MetaCyc_GIX2_1295_MONOMER or MetaCyc_GIX2_1342_MONOMER | -
MNXR64091_i | H(+) + a cis,cis-delta19,31-3-oxo-C50:2-[acp] + NADPH ⇌ a cis,cis-delta19,31-3-hydroxyC50:2-[acp] + NADP(+) | intracellular | 1.1.1.100 | MetaCyc_GIX2_1295_MONOMER or MetaCyc_GIX2_1342_MONOMER | -
MNXR20965_i | H(+) + a 3-oxo-cis-Δ7-tetradecenoyl-[acp] + NADPH ⇌ a 3R-hydroxy cis Δ7-tetradecenoyl-[acp] + NADP(+) | intracellular | 1.1.1.100 | MetaCyc_GIX2_1295_MONOMER or MetaCyc_GIX2_1342_MONOMER | -
MNXR23892_i | H(+) + a 3-oxo-cis-vaccenoyl-[acp] + NADPH ⇌ a (R)-3-hydroxy-cis-vaccenoyl-[acp] + NADP(+) | intracellular | 1.1.1.100 | - | -
MNXR64031_i | H(+) + a cis,cis-delta13,25-3-oxo-C44:2-[acp] + NADPH ⇌ a cis,cis-delta13,25-3-hydroxyC44:2-[acp] + NADP(+) | intracellular | 1.1.1.100 | MetaCyc_GIX2_1295_MONOMER or MetaCyc_GIX2_1342_MONOMER | -
MNXR64012_i | H(+) + a cis-delta19-3-oxo-C38:1-[acp] + NADPH ⇌ a cis-delta19-3-hydroxyC38:1-[acp] + NADP(+) | intracellular | 1.1.1.100 | - | -
MNXR64043_i | H(+) + a cis-delta21-3-oxo-C40:1-[acp] + NADPH ⇌ a cis-delta21-3-hydroxyC40:1-[acp] + NADP(+) | intracellular | 1.1.1.100 | - | -
MNXR23882_i | H(+) + NADPH + a 3-oxo-palmitoyl-[acp] ⇌ an (R)-3-hydroxypalmitoyl-[acp] + NADP(+) | intracellular | 1.1.1.100 | - | -
MNXR64021_i | H(+) + a cis-delta11-3-oxo-C30:1-[acp] + NADPH ⇌ a cis-delta11-3-hydroxyC30:1-[acp] + NADP(+) | intracellular | 1.1.1.100 | - | -
MNXR64035_i | H(+) + a cis-delta9-3-oxo-C28:1-[acp] + NADPH ⇌ a cis-delta9-3-hydroxyC28:1-[acp] + NADP(+) | intracellular | 1.1.1.100 | - | -
MNXR64079_i | H(+) + a cis,cis-delta17,29-3-oxo-C48:2-[acp] + NADPH ⇌ a cis,cis-delta17,29-3-hydroxyC48:2-[acp] + NADP(+) | intracellular | 1.1.1.100 | MetaCyc_GIX2_1295_MONOMER or MetaCyc_GIX2_1342_MONOMER | -
MNXR21506_i | H(+) + a 3-oxo-glutaryl-[acp] methyl ester + NADPH ⇌ a 3R-hydroxyglutaryl-[acp] methyl ester + NADP(+) | intracellular | 1.1.1.100 | - | -
MNXR23888_i | H(+) + a 3-oxo-petroslinoyl-[acp] + NADPH ⇌ a (R)-3-hydroxypetroselinoyl-[acp] + NADP(+) | intracellular | 1.1.1.100 | - | -
MNXR64039_i | H(+) + a cis-delta13-3-oxo-C32:1-[acp] + NADPH ⇌ a cis-delta13-3-hydroxyC32:1-[acp] + NADP(+) | intracellular | 1.1.1.100 | - | -
MNXR64051_i | H(+) + a cis-delta15-3-oxo-C34:1-[acp] + NADPH ⇌ a cis-delta15-3-hydroxyC34:1-[acp] + NADP(+) | intracellular | 1.1.1.100 | - | -
MNXR64059_i | H(+) + a cis,cis-delta19,37-3-oxo-C56:2-[acp] + NADPH ⇌ a cis,cis-delta19,37-3-hydroxy-C56:2-[acp] + NADP(+) | intracellular | 1.1.1.100 | MetaCyc_GIX2_1295_MONOMER or MetaCyc_GIX2_1342_MONOMER | -
MNXR64065_i | H(+) + a cis,cis-delta15,27-3-oxo-C46:2-[acp] + NADPH ⇌ a cis,cis-delta15,27-3-hydroxyC46:2-[acp] + NADP(+) | intracellular | 1.1.1.100 | MetaCyc_GIX2_1295_MONOMER or MetaCyc_GIX2_1342_MONOMER | -
MNXR64073_i | H(+) + a cis,cis-delta9,27-3-oxo-C46:2-[acp] + NADPH ⇌ a cis,cis-delta9,27-3-hydroxyC46:2-[acp] + NADP(+) | intracellular | 1.1.1.100 | MetaCyc_GIX2_1295_MONOMER or MetaCyc_GIX2_1342_MONOMER | -
MNXR64052_i | H(+) + a cis-delta7-3-oxo-C26:1-[acp] + NADPH ⇌ a cis-delta7-3-hydroxyC26:1-[acp] + NADP(+) | intracellular | 1.1.1.100 | - | -
MNXR23878_i | H(+) + NADPH + a 3-oxo-myristoyl-[acp] ⇌ NADP(+) + an (3R)-3-hydroxymyristoyl-[acp] | intracellular | 1.1.1.100 | - | -
MNXR24130_i | H(+) + a 3-oxo-cis-Δ5-dodecenoyl-[acp] + NADPH ⇌ a 3R-hydroxy cis Δ5-dodecenoyl-[acp] + NADP(+) | intracellular | 1.1.1.100 | MetaCyc_GIX2_1295_MONOMER or MetaCyc_GIX2_1342_MONOMER | -
MNXR64011_i | H(+) + a cis,cis-delta13,31-3-oxo-C50:2-[acp] + NADPH ⇌ a cis,cis-delta13,31-3-hydroxy C50:2-[acp] + NADP(+) | intracellular | 1.1.1.100 | MetaCyc_GIX2_1295_MONOMER or MetaCyc_GIX2_1342_MONOMER | -
MNXR23868_i | H(+) + NADPH + a 3-oxo-octanoyl-[acp] ⇌ a (R)-3-hydroxyoctanoyl-[acp] + NADP(+) | intracellular | 1.1.1.100 | - | -
MNXR64037_i | H(+) + a cis,cis-delta9,21-3-oxo-C40:2-[acp] + NADPH ⇌ a cis,cis-delta9,21-3-hydroxyC40:2-[acp] + NADP(+) | intracellular | 1.1.1.100 | MetaCyc_GIX2_1295_MONOMER or MetaCyc_GIX2_1342_MONOMER | -
MNXR23871_i | H(+) + NADPH + a 3-oxo-decanoyl-[acp] ⇌ NADP(+) + an (R)-3-hydroxydecanoyl-[acp] | intracellular | 1.1.1.100 | - | -
MNXR64025_i | H(+) + a cis,cis-delta17,35-3-oxo-C54:2-[acp] + NADPH ⇌ a cis,cis-delta17,35-3-hydroxyC54:2-[acp] + NADP(+) | intracellular | 1.1.1.100 | MetaCyc_GIX2_1295_MONOMER or MetaCyc_GIX2_1342_MONOMER | -
MNXR64058_i | H(+) + a cis,cis-delta5,17-3-oxo-C36:2-[acp] + NADPH ⇌ a cis,cis-delta5,17-3-hydroxyC36:2[acp] + NADP(+) | intracellular | 1.1.1.100 | MetaCyc_GIX2_1295_MONOMER or MetaCyc_GIX2_1342_MONOMER | -
MNXR23874_i | H(+) + NADPH + a 3-oxo-dodecanoyl-[acp] ⇌ a (R)-3-hydroxydodecanoyl-[acp] + NADP(+) | intracellular | 1.1.1.100 | - | -
MNXR64075_i | H(+) + a cis,cis-delta11,23-3-oxo-C42:2-[acp] + NADPH ⇌ a cis,cis-delta11,23-3-hydroxyC42:2-[acp] + NADP(+) | intracellular | 1.1.1.100 | MetaCyc_GIX2_1295_MONOMER or MetaCyc_GIX2_1342_MONOMER | -
MNXR61473_i | H(+) + NADH(2-) + a [lipoyl-carrier protein] N6-lipoyl-L-lysine ⇌ a [lipoyl-carrier protein] N6-dihydrolipoyl-L-lysine + NAD(+) | intracellular | 1.8.1.4 | MetaCyc_GIX2_1434_MONOMER | -
MNXR22918_i | H(+) + NADH(2-) + an [apo BCAA dehydrogenase E2 protein] N6-lipoyl-L-lysine ⇌ an [apo BCAA dehydrogenase E2 protein] N6-dihydrolipoyl-L-lysine + NAD(+) | intracellular | 1.8.1.4 | - | -
MNXR22911_i | H2O + a trans-2-enoyl-CoA ⇌ a (3R)-3-hydroxyacyl-CoA | intracellular | 4.2.1.119 | MetaCyc_GIX2_597_MONOMER | -
MNXR22956_i | a cis-2-enoyl-CoA + H2O ⇌ a (3R)-3-hydroxyacyl-CoA | intracellular | 4.2.1.17 | MetaCyc_GIX2_597_MONOMER or MetaCyc_GIX2_1336_MONOMER | -
2'-Deoxyribonucleoside diphosphate:oxidized-thioredoxin 2'-oxidoreductase | thioredoxin + ribonucleoside diphosphate ⇌ thioredoxin disulfide + H2O + 2'-deoxyribonucleoside diphosphate | intracellular | 1.17.4.1 | MetaCyc_GIX2_1838_MONOMER | -
MNXR64198_i | thioredoxin ⇌ thioredoxin disulfide + 2 e(-) | intracellular | - | - | -
MNXR23192_i | H(+) + HSO(3)(-) ⇌ HSO(3)(-) | intracellular | - | - | -
citrate hydroxymutase | isocitrate(3-) ⇌ citrate | intracellular | 4.2.1.3 | acnA | -
3-isopropylmalate dehydratase | (2S)-2-isopropylmalate(2-) ⇌ (2R,3S)-3-isopropylmalate(2-) | intracellular | 4.2.1.33 | PCAL_RS08440 or PCAL_RS08490 or MetaCyc_GIX2_1628_MONOMER or MetaCyc_GIX2_1638_MONOMER | -
MNXR20792_i | (S)-4,5-dihydroxypentane-2,3-dione ⇌ (2S,4S)-2-methyl-2,4-dihydroxydihydrofuran-3-one | intracellular | - | - | -
MNXR20794_i | H2O + (2S,4S)-2-methyl-2,4-dihydroxydihydrofuran-3-one ⇌ (2S,4S)-2-methyl-2,3,3,4-tetrahydroxytetrahydrofuran | intracellular | - | - | -
MNXR62124_i | (S)-4,5-dihydroxypentane-2,3-dione ⇌ (2R,4S)-2-methyl-2,4-dihydroxydihydrofuran-3-one | intracellular | - | - | -
MNXR62125_i | H2O + (2R,4S)-2-methyl-2,4-dihydroxydihydrofuran-3-one ⇌ (2R,4S)-2-methyltetrahydrofuran-2,3,3,4-tetrol | intracellular | - | - | -
MNXR24255_i | beta-D-ribose ⇌ aldehydo-D-ribose | intracellular | - | - | -
MNXR5507_i | H2O + cytidine ⇌ aldehydo-D-ribose + cytosine | intracellular | 3.2.2.- | - | -
MNXR37313_i | beta-D-glucose 1-phosphate(2-) ⇌ alpha-D-glucose 1-phosphate(2-) | intracellular | - | - | -
MNXR61973_i | limit dextrin + alpha-D-glucose 1-phosphate(2-) ⇌ glycogen + phosphate | intracellular | 2.4.1.1 | - | -
MNXR63227_i | H2O + glycogen ⇌ linear maltodextrin | intracellular | 3.2.1.68 | - | -
MNXR62565_i | starch + H2O ⇌ D-glucopyranose + linear maltodextrin + beta-maltose | intracellular | 3.2.1.- | MetaCyc_GIX2_228_MONOMER | -
MNXR61690_i | alpha,alpha-trehalose + linear maltodextrin ⇌ a maltooligosyl-trehalose | intracellular | 3.2.1.141 | MetaCyc_GIX2_228_MONOMER | -
MNXR61837_i | linear maltodextrin ⇌ a maltooligosyl-trehalose | intracellular | 5.4.99.15 | - | -
MNXR62566_i | linear maltodextrin + alpha-D-glucose ⇌ linear maltodextrin + beta-maltose | intracellular | 2.4.1.25 | MetaCyc_GIX2_787_MONOMER | -
1,4-alpha-D-Glucan:orthophosphate alpha-D-glucosyltransferase | linear maltodextrin + phosphate ⇌ linear maltodextrin + alpha-D-glucose 1-phosphate(2-) | intracellular | 2.4.1.1 | MetaCyc_GIX2_1067_MONOMER | -
MNXR39737_i | alpha-maltotriose + alpha-D-glucose 1-phosphate(2-) ⇌ alpha-maltotetraose + phosphate | intracellular | 2.4.1.1 | - | -
MNXR63884_i | H2O + limit dextrin ⇌ alpha-maltotetraose + a debranched limit dextrin | intracellular | 3.2.1.33 | - | -
MNXR39730_i | beta-D-glucose + alpha-maltotetraose ⇌ alpha-maltotriose + beta-maltose | intracellular | 2.4.1.25 | MetaCyc_GIX2_787_MONOMER | -
MNXR61672_i | starch + H2O ⇌ glucose + beta-maltose | intracellular | 3.2.1.1 | MetaCyc_GIX2_228_MONOMER or MetaCyc_GIX2_1065_MONOMER | -
MNXR39720_i | H2O + alpha-maltotriose ⇌ beta-maltose + alpha-D-glucose | intracellular | 3.2.1.20 | MetaCyc_GIX2_937_MONOMER | -
MNXR14470_i | H2O + nigerose ⇌ 2 alpha-D-glucose | intracellular | 3.2.1.-, 3.2.1.20, 3.2.1.3 | MetaCyc_GIX2_648_MONOMER or MetaCyc_GIX2_691_MONOMER or MetaCyc_GIX2_1651_MONOMER | -
MNXR61869_i | H2O + alpha-D-glucose ⇌ alpha-maltopentaose + alpha-D-glucose | intracellular | 3.2.1.1 | MetaCyc_GIX2_228_MONOMER or MetaCyc_GIX2_1065_MONOMER | -
MNXR61734_i | H2O + alpha-D-glucose ⇌ alpha-maltohexaose + alpha-D-glucose | intracellular | 3.2.1.1, 3.2.1.98 | MetaCyc_GIX2_228_MONOMER or MetaCyc_GIX2_1065_MONOMER | -
MNXR61972_i | ADP + alpha-D-glucose ⇌ ADP-D-glucose + alpha-D-glucose | intracellular | 2.4.1.21 | MetaCyc_GIX2_1064_MONOMER | -
MNXR14493_i | H2O + alpha-maltose ⇌ 2 alpha-D-glucose | intracellular | 3.2.1.107, 3.2.1.20, 3.2.1.22, 3.2.1.48, 3.2.1.84 | MetaCyc_GIX2_937_MONOMER | -
MNXR62020_i | H2O + alpha-D-glucose ⇌ alpha-D-glucose + alpha-D-glucose | intracellular | 3.2.1.20 | MetaCyc_GIX2_937_MONOMER | -
MNXR22483_i | a long-linear glucan + alpha-D-glucose ⇌ a short glucan | intracellular | 2.4.1.25 | MetaCyc_GIX2_787_MONOMER | -
MNXR22480_i | H2O + a long-linear glucan ⇌ a short glucan | intracellular | 3.2.1.1 | MetaCyc_GIX2_228_MONOMER or MetaCyc_GIX2_1065_MONOMER | -
MNXR59098_i | H2O + pullulans ⇌ alpha-maltotriose | intracellular | 3.2.1.135, 3.2.1.41, 3.2.1.54 | MetaCyc_GIX2_999_MONOMER | -
MNXR62592_i | alpha-maltotriose + glucan ⇌ D-glucopyranose + glucan | intracellular | 2.4.1.25 | MetaCyc_GIX2_787_MONOMER | -
MNXR61809_i | H2O + a O-sialoglycoprotein ⇌ a peptide | intracellular | 3.4.24.57 | MetaCyc_GIX2_314_MONOMER | -
MNXR61739_i | H2O + a peptide ⇌ an L-amino acid + a peptide | intracellular | 3.4.11.1, 3.4.11.14, 3.4.11.16, 3.4.11.9, 3.4.16.5, 3.4.17.1, 3.4.17.18, 3.4.17.19 | MetaCyc_GIX2_71_MONOMER | -
MNXR61958_i | 5-L-glutamyl amino acid + a peptide ⇌ a (5-L-glutamyl)-L-peptide + an L-amino acid | intracellular | 2.3.2.2 | MetaCyc_GIX2_1756_MONOMER | -
MNXR61742_i | protein polypeptide chain ⇌ a peptide | intracellular | 3.4.11.15, 3.4.11.20, 3.4.11.21, 3.4.11.3, 3.4.11.6, 3.4.18.1, 3.4.21.-, 3.4.21.1, 3.4.21.10, 3.4.21.100, 3.4.21.102, 3.4.21.103, 3.4.21.106, 3.4.21.107, 3.4.21.108, 3.4.21.109, 3.4.21.112, 3.4.21.117, 3.4.21.118, 3.4.21.12, 3.4.21.19, 3.4.21.2, 3.4.21.20, 3.4.21.25, 3.4.21.26, 3.4.21.3, 3.4.21.34, 3.4.21.35, 3.4.21.36, 3.4.21.37, 3.4.21.39, 3.4.21.4, 3.4.21.48, 3.4.21.49, 3.4.21.50, 3.4.21.53, 3.4.21.57, 3.4.21.59, 3.4.21.61, 3.4.21.62, 3.4.21.63, 3.4.21.64, 3.4.21.65, 3.4.21.66, 3.4.21.67, 3.4.21.70, 3.4.21.71, 3.4.21.76, 3.4.21.78, 3.4.21.79, 3.4.21.80, 3.4.21.81, 3.4.21.82, 3.4.21.90, 3.4.21.91, 3.4.21.92, 3.4.21.93, 3.4.21.94, 3.4.21.96, 3.4.21.97, 3.4.21.99, 3.4.22.1, 3.4.22.10, 3.4.22.15, 3.4.22.16, 3.4.22.2, 3.4.22.25, 3.4.22.27, 3.4.22.3, 3.4.22.30, 3.4.22.31, 3.4.22.32, 3.4.22.33, 3.4.22.34, 3.4.22.35, 3.4.22.37, 3.4.22.38, 3.4.22.39, 3.4.22.41, 3.4.22.42, 3.4.22.43, 3.4.22.44, 3.4.22.46, 3.4.22.47, 3.4.22.48, 3.4.22.50, 3.4.22.51, 3.4.22.52, 3.4.22.6, 3.4.22.67, 3.4.22.7, 3.4.22.8, 3.4.23.1, 3.4.23.12, 3.4.23.16, 3.4.23.18, 3.4.23.19, 3.4.23.2, 3.4.23.20, 3.4.23.21, 3.4.23.22, 3.4.23.23, 3.4.23.24, 3.4.23.25, 3.4.23.26, 3.4.23.28, 3.4.23.29, 3.4.23.3, 3.4.23.30, 3.4.23.31, 3.4.23.32, 3.4.23.34, 3.4.23.40, 3.4.23.41, 3.4.23.42, 3.4.23.44, 3.4.23.47, 3.4.23.49, 3.4.23.5, 3.4.24.1, 3.4.24.11, 3.4.24.12, 3.4.24.15, 3.4.24.17, 3.4.24.18, 3.4.24.20, 3.4.24.21, 3.4.24.22, 3.4.24.23, 3.4.24.24, 3.4.24.25, 3.4.24.26, 3.4.24.27, 3.4.24.28, 3.4.24.29, 3.4.24.30, 3.4.24.31, 3.4.24.33, 3.4.24.34, 3.4.24.35, 3.4.24.36, 3.4.24.37, 3.4.24.38, 3.4.24.39, 3.4.24.40, 3.4.24.41, 3.4.24.42, 3.4.24.43, 3.4.24.44, 3.4.24.45, 3.4.24.46, 3.4.24.47, 3.4.24.48, 3.4.24.49, 3.4.24.50, 3.4.24.51, 3.4.24.52, 3.4.24.53, 3.4.24.54, 3.4.24.6, 3.4.24.60, 3.4.24.61, 3.4.24.62, 3.4.24.63, 3.4.24.65, 3.4.24.66, 3.4.24.67, 3.4.24.69, 3.4.24.72, 3.4.24.73, 3.4.24.74, 3.4.24.78, 3.4.24.81, 3.4.24.83, 3.4.24.85, 3.4.25.1, 5.3.4.1 | MetaCyc_GIX2_21_MONOMER or MetaCyc_GIX2_957_MONOMER or MetaCyc_GIX2_2055_MONOMER | -
MNXR61744_i | H2O + a protein with N-terminal methionine ⇌ L-methionine zwitterion + a peptide | intracellular | 3.4.11.18 | MetaCyc_GIX2_1078_MONOMER | -
MNXR62032_i | (S)-methylmalonyl-CoA ⇌ (R)-methylmalonyl-CoA | intracellular | 5.1.99.1 | - | -
MNXR62033_i | (R)-methylmalonyl-CoA ⇌ succinyl-CoA | intracellular | 5.4.99.2 | - | -
MNXR62606_i | H2O + Asn-tRNA(Asn) ⇌ 2 H(+) + L-asparagine zwitterion + tRNA(Asn) | intracellular | 3.1.1.29 | MetaCyc_GIX2_2174_MONOMER | -
MNXR61873_i | H2O + N-substituted aminoacyl-tRNA ⇌ an N-substituted amino acid + polynucleotide | intracellular | 3.1.1.29 | MetaCyc_GIX2_2174_MONOMER | -
RXN-14025 | UMP(2-) + H2O ⇌ uridine + phosphate | intracellular | - | MetaCyc_GIX2_640_MONOMER | -
RXN-14026 | CMP + H2O ⇌ cytidine + phosphate | intracellular | - | MetaCyc_GIX2_640_MONOMER | -
MNXR22733_i | 5,10-methenyl-tetrahydropteroyl-[γ-Glu](n) + H2O ⇌ an N10-formyl-tetrahydrofolate | intracellular | 3.5.4.9 | MetaCyc_GIX2_1942_MONOMER | -
MNXR21891_i | H2O + ADP ribose 1'',2''-cyclic phosphate ⇌ H(+) + ADP-D-ribose 1''-phosphate(4-) | intracellular | 3.1.4.- | - | -
MNXR9408_i | H2O + ADP-D-ribose 1''-phosphate(4-) ⇌ ADP-D-ribose + phosphate | intracellular | 3.1.3.84 | - | -
MNXR23659_i | hypoglycin A + glutathione ⇌ hypoglycin B + L-cysteinylglycine | intracellular | 2.3.2.2 | MetaCyc_GIX2_1756_MONOMER | -
MNXR22676_i | ATP + N-acetyl-L-2-aminoadipate ⇌ N-acetyl-L-2-aminoadipate 6-phosphate + ADP | intracellular | - | - | -
MNXR24194_i | a DNA segment ⇌ a DNA segment in reverse orientation | intracellular | 5.99.1.- | MetaCyc_GIX2_2226_MONOMER | -
MNXR62102_i | ATP + cob(I)yrinate a,c-diamide ⇌ adenosylcob(III)yrinate a,c-diamide + triphosphate(4-) | intracellular | 2.5.1.17 | MetaCyc_GIX2_1574_MONOMER | -
MNXR21947_i | 7-cyano-7-deazaguanine + guanine at position 15 of an archaeal tRNA ⇌ preQ0 at position 15 of an archaeal tRNA + guanine | intracellular | 2.4.2.- | MetaCyc_GIX2_2200_MONOMER | -
MNXR61737_i | a DNA containing pyrimidine dimer + H2O ⇌ a DNA containing abasic site | intracellular | 3.2.2.17 | MetaCyc_GIX2_2158_MONOMER | -
MNXR61842_i | H(+) + adenosylcobinamide + ADP + phosphate ⇌ 1-amino-propan-2-ol + ATP + adenosylcobyrate | intracellular | 6.3.1.10 | MetaCyc_GIX2_1573_MONOMER | -
MNXR63871_i | ADP + single-stranded DNA + phosphate ⇌ a supercoiled duplex DNA + ATP | intracellular | - | MetaCyc_GIX2_735_MONOMER or MetaCyc_GIX2_2026_MONOMER | -
MNXR11325_i | H(+) + GMP(3-) + adenosylcobalamin 5'-phosphate ⇌ adenosylcobinamide-GDP + alpha-ribazole 5'-phosphate(2-) | intracellular | 2.7.8.26 | MetaCyc_GIX2_1569_MONOMER | -
MNXR19648_i | an AP(apurinic or apyrimidinic) site created by glycosylic bond cleavage ⇌ AP site removed from DNA | intracellular | 3.1.21.2 | MetaCyc_GIX2_1822_MONOMER | -
MNXR9339_i | H2O + adenosylcobalamin 5'-phosphate ⇌ adenosylcobalamin + phosphate | intracellular | 3.1.3.73 | MetaCyc_GIX2_1567_MONOMER | -
MNXR9190_i | a tRNA pseudouridine55 ⇌ a tRNA uridine55 | intracellular | 5.4.99.25 | MetaCyc_GIX2_1763_MONOMER | -
MNXR37718_i | 4a-hydroxytetrahydrobiopterin ⇌ H2O + 7,8-dihydrobiopterin | intracellular | 4.2.1.96 | MetaCyc_GIX2_1444_MONOMER | -
MNXR62029_i | H2O + methylacrylyl-CoA ⇌ 3-hydroxy-2-methylpropanoyl-CoA(4-) | intracellular | 4.2.1.17 | MetaCyc_GIX2_597_MONOMER or MetaCyc_GIX2_1336_MONOMER | -
MNXR63951_i | H2O + 2,3-dehydroadipyl-CoA ⇌ 3-hydroxyadipyl-CoA | intracellular | 4.2.1.17 | MetaCyc_GIX2_597_MONOMER or MetaCyc_GIX2_1336_MONOMER | -
MNXR2316_i | (6R)-5,10-methenyltetrahydrofolate + ADP + phosphate ⇌ (6S)-5-formyltetrahydrofolate(2-) + ATP | intracellular | 6.3.3.2 | MetaCyc_GIX2_1332_MONOMER | -
MNXR19655_i | DNA combined with exogenous DNA to form a recombinational junction ⇌ resolution of recombinational junction formation of two intact strands | intracellular | 3.1.22.4 | MetaCyc_GIX2_1103_MONOMER | -
MNXR63873_i | single-stranded DNA ⇌ a short RNA Segment | intracellular | 2.7.7.- | MetaCyc_GIX2_973_MONOMER or MetaCyc_GIX2_1015_MONOMER or MetaCyc_GIX2_1077_MONOMER | -
MNXR61653_i | H2O + a tRNA precursor ⇌ mature tRNA + a single-stranded oligoribonucleotide | intracellular | 3.1.26.11 | MetaCyc_GIX2_1132_MONOMER | -
MNXR22478_i | starch + H2O ⇌ a large-branched glucan | intracellular | 3.2.1.1 | MetaCyc_GIX2_228_MONOMER or MetaCyc_GIX2_1065_MONOMER | -
MNXR22479_i | a large-branched glucan + H2O ⇌ a long-linear glucan | intracellular | 3.2.1.41 | MetaCyc_GIX2_999_MONOMER | -
MNXR61477_i | H2O + an (S)-2-haloacid ⇌ (R)-2-hydroxyacid + halide | intracellular | 3.8.1.10, 3.8.1.2 | MetaCyc_GIX2_893_MONOMER | -
MNXR56429_i | H(+) + serine zwitterion + phosphate ⇌ H(+) + O-phosphonatooxyserine(2-) + H2O | intracellular | 3.1.3.3 | MetaCyc_GIX2_1042_MONOMER | -
MNXR61838_i | ATP + double-stranded DNA ⇌ a negatively supercoiled DNA + ADP + phosphate | intracellular | 5.99.1.3 | MetaCyc_GIX2_963_MONOMER or MetaCyc_GIX2_964_MONOMER | -
MNXR20040_i | a negatively supercoiled DNA ⇌ a relaxed DNA | intracellular | 5.99.1.2 | MetaCyc_GIX2_711_MONOMER or MetaCyc_GIX2_1144_MONOMER | -
MNXR24269_i | H2O + 2-trans,5-cis-tetradecadienoyl-CoA ⇌ 3-hydroxy-5-cis-tetradecenoyl-CoA | intracellular | - | MetaCyc_GIX2_597_MONOMER | -
MNXR49662_i | cellodextrin ⇌ cellulose + H2O | intracellular | 3.2.1.4 | MetaCyc_GIX2_648_MONOMER or MetaCyc_GIX2_691_MONOMER or MetaCyc_GIX2_1651_MONOMER or MetaCyc_GIX2_861_MONOMER | -
MNXR20373_i | H(+) + alpha-D-galactose 1-phosphate(2-) + ADP ⇌ ATP + alpha-D-galactose | intracellular | 2.7.1.6 | MetaCyc_GIX2_795_MONOMER | -
MNXR63669_i | limit dextrin ⇌ a limit dextrin with short branches | intracellular | 2.4.1.25 | MetaCyc_GIX2_787_MONOMER | -
MNXR49336_i | peptidylproline (ω = 180) ⇌ peptidylproline (ω = 0) | intracellular | 5.2.1.8 | MetaCyc_GIX2_20_MONOMER | -
MNXR33677_i | (Z)-but-2-ene-1,2,3-tricarboxylate + H2O ⇌ (2S,3S)-2-methylcitrate(3-) | intracellular | 4.2.1.79 | MetaCyc_GIX2_643_MONOMER | -
MNXR61591_i | H(+) + a dolichyl phosphate + GDP-alpha-D-mannose ⇌ GDP(2-) + a dolichyl β-D-mannosyl phosphate | intracellular | 2.4.1.83 | MetaCyc_GIX2_541_MONOMER | -
MNXR20666_i | H2O + a protein-L-tyrosine phosphate ⇌ a [protein]-L-tyrosine + phosphate | intracellular | 3.1.3.48 | MetaCyc_GIX2_556_MONOMER | -
MNXR24365_i | H2O + dATP + an oxidized flavodoxin ⇌ ATP + a reduced flavodoxin | intracellular | - | - | -
MNXR24364_i | H2O + an oxidized flavodoxin + dUTP(3-) ⇌ UTP (3-) + a reduced flavodoxin | intracellular | - | - | -
MNXR24363_i | H2O + dCTP(3-) + an oxidized flavodoxin ⇌ a reduced flavodoxin + CTP(3-) | intracellular | - | - | -
BIOMASS_REACTION | glycine + L-tyrosine zwitterion + L-aspartate(1-) + L-lysinium(1+) + L-threonine zwitterion + L-isoleucine zwitterion + L-leucine zwitterion + L-valine zwitterion + L-argininium(1+) + L-asparagine zwitterion + glutamate(1-) + L-glutamine zwitterion + L-proline + L-histidine zwitterion + L-alanine zwitterion + L-serine + L-cysteine zwitterion + L-methionine zwitterion + L-phenylalanine + L-tryptophan zwitterion + AMP + GMP(3-) + CMP + UMP(2-) + dAMP + dGMP(2-) + dCMP(2-) + dTMP + glycogen + ATP → ADP + phosphate + biomass | biomass | - | - | -
ATP:protein phosphotransferase | ATP + protein polypeptide chain ⇌ a phosphoprotein + ADP | intracellular | 2.7.1.13, 2.7.11.1, 2.7.11.10, 2.7.11.11, 2.7.11.12, 2.7.11.13, 2.7.11.17, 2.7.11.21, 2.7.11.22, 2.7.11.24, 2.7.11.25, 2.7.11.30, 2.7.11.8, 2.7.11.9, 2.7.12.1, 2.7.12.2 | MetaCyc_GIX2_25_MONOMER or MetaCyc_GIX2_615_MONOMER | -
Phosphoprotein phosphohydrolase | H2O + a phosphoprotein ⇌ protein polypeptide chain + phosphate | intracellular | 3.1.3.16 | MetaCyc_GIX2_556_MONOMER | -
MNXR63987_i | H2O + dADP + an oxidized NrdH glutaredoxin-like protein ⇌ ADP + a reduced NrdH glutaredoxin-like protein | intracellular | 1.17.4.- | - | -
MNXR63986_i | UDP + a reduced NrdH glutaredoxin-like protein ⇌ H2O + dUDP + an oxidized NrdH glutaredoxin-like protein | intracellular | 1.17.4.- | - | -
MNXR62119_i | CDP + an oxidized NrdH glutaredoxin-like protein ⇌ H2O + dCDP + a reduced NrdH glutaredoxin-like protein | intracellular | 1.17.4.- | - | -